A KEGG organism pathway
Organism: Nocardioides marmotae (Prokaryotes > Bacteria > Actinomycetota > Nocardioides)
Genes are placed on KEGG's reference pathway by orthology. The organism may not use every step.
Only part of this genome's gene assignments is listed here.

Genes:
* HPC71_17385: DNA-directed RNA polymerase subunit alpha [K03040; EC 2.7.7.6]
* rpoB (HPC71_02930): DNA-directed RNA polymerase subunit beta [K03043; EC 2.7.7.6]
* HPC71_02935: DNA-directed RNA polymerase subunit beta' [K03046; EC 2.7.7.6]
* HPC71_12065: DNA-directed RNA polymerase subunit omega [K03060; EC 2.7.7.6]

Name of this pathway: RNA polymerase - Nocardioides marmotae
KEGG pathway nmar03020
Class: Genetic Information Processing > Transcription
